A KEGG organism pathway
Organism: Klebsiella aerogenes KCTC 2190 (Prokaryotes > Bacteria > Enterobacteria > Klebsiella)
The steps and any description are KEGG's general ones. This genome's genes are matched to them by orthology.

## Reactions
Digalactosylceramide => Galactosylceramide. Digalactosylceramide + H2O <=> Galactosylceramide + D-Galactose (R04019, EC 3.2.1.22). Catalysed by alpha-galactosidase: EAE_08760.
Sulfatide => Galactosylceramide. Sulfatide + H2O <=> Galactosylceramide + Sulfate (R04856, EC 3.1.6.1). Catalysed by arylsulfatase: EAE_03780, EAE_03830, EAE_13360.
Lactosylceramide => Glucosylceramide. Lactosylceramide + H2O <=> Glucosylceramide + D-Galactose (R03355, EC 3.2.1.23). Catalysed by beta-galactosidase: lacZ (EAE_18475).
Gangliotriaosylceramide-II3 sulfate => Lactosylceramide sulfate. Gangliotriaosylceramide-II3 sulfate + H2O <=> Lactosylceramide sulfate + N-Acetyl-D-galactosamine (R12963, EC 3.2.1.52). Catalysed by hexosaminidase: EAE_09710.
Globoside => alpha-D-Galactosyl-(1->4)-beta-D-galactosyl-(1->4)-beta-D-glucosyl-(1<->1)-ceramide. alpha-D-Galactosyl-(1->4)-beta-D-galactosyl-(1->4)-beta-D-glucosyl-(1<->1)-ceramide + N-Acetyl-D-galactosamine <=> Globoside + H2O (R04184, EC 3.2.1.52). Catalysed by hexosaminidase: EAE_09710.
alpha-D-Galactosyl-(1->4)-beta-D-galactosyl-(1->4)-beta-D-glucosyl-(1<->1)-ceramide => Lactosylceramide. alpha-D-Galactosyl-(1->4)-beta-D-galactosyl-(1->4)-beta-D-glucosyl-(1<->1)-ceramide + H2O <=> D-Galactose + Lactosylceramide (R03618, EC 3.2.1.22). Catalysed by alpha-galactosidase: EAE_08760.
N-Acetyl-D-galactosaminyl-(N-acetylneuraminyl)-D-galactosyl-D-glucosylceramide => GM3. N-Acetyl-D-galactosaminyl-(N-acetylneuraminyl)-D-galactosyl-D-glucosylceramide + H2O <=> GM3 + N-Acetyl-D-galactosamine (R04586, EC 3.2.1.52). Catalysed by hexosaminidase: EAE_09710.
GA2 => Lactosylceramide. GA2 + H2O <=> Lactosylceramide + N-Acetyl-D-galactosamine (R03492, EC 3.2.1.52). Catalysed by hexosaminidase: EAE_09710.

## Compounds on the reference map, across all species
L-Serine; Palmitoyl-CoA; N-Acylsphingosine; Sphingosine; Ethanolamine phosphate; Sphingomyelin; Sphinganine; Sphinganine 1-phosphate; Glucosylceramide; Lactosylceramide; Psychosine; Galactosylceramide; 3-Dehydrosphinganine; Ceramide 1-phosphate; D-Glucosylsphingosine; Globoside; Lactosylceramide sulfate; Sphingosyl-phosphocholine; GM3; alpha-D-Galactosyl-(1->4)-beta-D-galactosyl-(1->4)-beta-D-glucosyl-(1<->1)-ceramide; N-Acetyl-D-galactosaminyl-(N-acetylneuraminyl)-D-galactosyl-D-glucosylceramide; D-Galactosyl-N-acetyl-D-galactosaminyl-(N-acetylneuraminyl)-D-galactosyl-D-glucosylceramide; Ceramide 2-aminoethylphosphonate; Ceramide phosphoethanolamine; Sphingosine 1-phosphate; Sulfatide; Digalactosylceramide; Digalactosylceramide sulfate; GM4; GA2; GA1; Dihydroceramide; Phytosphingosine; Phytoceramide; Gangliotriaosylceramide-II3 sulfate

The pathway described above: Sphingolipid metabolism - Klebsiella aerogenes KCTC 2190
KEGG pathway eae00600
Class: Metabolism > Lipid metabolism

## Related pathways
Glycine, serine and threonine metabolism
